A KEGG organism pathway
Organism: Halorussus vallis (Prokaryotes > Archaea > Methanobacteriota > Halorussus)
Derived from the reference map by orthology, which does not show that the pathway is active here.

Genes:
* rpoB (NGM07_14995): DNA-directed RNA polymerase subunit B [K03044; EC 2.7.7.6]
* NGM07_14990: DNA-directed RNA polymerase subunit B'' [K03045; EC 2.7.7.6]
* NGM07_15000: DNA-directed RNA polymerase subunit A' [K03041; EC 2.7.7.6]
* rpoA2 (NGM07_15005): DNA-directed RNA polymerase subunit A'' [K03042; EC 2.7.7.6]
* NGM07_00700: DNA-directed RNA polymerase subunit D [K03047; EC 2.7.7.6]
* NGM07_01890: DNA-directed RNA polymerase subunit L [K03056; EC 2.7.7.6]
* NGM07_09995: DNA-directed RNA polymerase [K03049; EC 2.7.7.6]
* NGM07_03290: RNA polymerase Rpb4 family protein [K03051; EC 2.7.7.6]
* NGM07_14985: DNA-directed RNA polymerase subunit H [K03053; EC 2.7.7.6]
* NGM07_00670: DNA-directed RNA polymerase subunit K [K03055; EC 2.7.7.6]
* NGM07_00675: DNA-directed RNA polymerase subunit N [K03058; EC 2.7.7.6]
* NGM07_15835: DNA-directed RNA polymerase subunit P [K03059; EC 2.7.7.6]

This pathway is RNA polymerase - Halorussus vallis.
KEGG pathway haxy03020
Class: Genetic Information Processing > Transcription
